Transport, Inner Membrane in Mycoplasma elephantis ATCC 51980
Subsystem of EMBL GEMs Mycoplasma elephantis ATCC 51980, a genome-scale metabolic model of Mycoplasma elephantis ATCC 51980. It holds 41 reactions and 5 genes.
The model file names no subsystems; reactions are grouped by the subsystem or pathway that their identifiers have in BiGG, VMH, KEGG or MetaCyc, so a group may be only a fragment of its pathway.

1. 2-Acyl-sn-glycero-3-phosphatidate (n-C18:0) transporter via facilitated diffusion (periplasm)
   2-octadecanoyl-sn-glycerol 3-phosphate [periplasm] => 2-octadecanoyl-sn-glycerol 3-phosphate [cytosol]

2. 2-Acyl-sn-glycero-3-phosphoethanolamine (n-C12:0) transporter via facilitated diffusion (periplasm)
   2-Acyl-sn-glycero-3-phosphoethanolamine (n-C12:0) [periplasm] => 2-Acyl-sn-glycero-3-phosphoethanolamine (n-C12:0) [cytosol]

3. 2-Acyl-sn-glycero-3-phosphoethanolamine (n-C14:0) transporter via facilitated diffusion (periplasm)
   2-Acyl-sn-glycero-3-phosphoethanolamine (n-C14:0) [periplasm] => 2-Acyl-sn-glycero-3-phosphoethanolamine (n-C14:0) [cytosol]

4. 2-Acyl-sn-glycero-3-phosphoethanolamine (n-C14:1) transporter via facilitated diffusion (periplasm)
   2-Acyl-sn-glycero-3-phosphoethanolamine (n-C14:1) [periplasm] => 2-Acyl-sn-glycero-3-phosphoethanolamine (n-C14:1) [cytosol]

5. 2-Acyl-sn-glycero-3-phosphoethanolamine (n-C16:0) transporter via facilitated diffusion (periplasm)
   2-Acyl-sn-glycero-3-phosphoethanolamine (n-C16:0) [periplasm] => 2-Acyl-sn-glycero-3-phosphoethanolamine (n-C16:0) [cytosol]

6. 2-Acyl-sn-glycero-3-phosphoethanolamine (n-C16:1) transporter via facilitated diffusion (periplasm)
   2-Acyl-sn-glycero-3-phosphoethanolamine (n-C16:1) [periplasm] => 2-Acyl-sn-glycero-3-phosphoethanolamine (n-C16:1) [cytosol]

7. 2-Acyl-sn-glycero-3-phosphoethanolamine (n-C18:0) transporter via facilitated diffusion (periplasm)
   2-Acyl-sn-glycero-3-phosphoethanolamine (n-C18:0) [periplasm] => 2-Acyl-sn-glycero-3-phosphoethanolamine (n-C18:0) [cytosol]

8. 2-Acyl-sn-glycero-3-phosphoethanolamine (n-C18:1) transporter via facilitated diffusion (periplasm)
   2-Acyl-sn-glycero-3-phosphoethanolamine (n-C18:1) [periplasm] => 2-Acyl-sn-glycero-3-phosphoethanolamine (n-C18:1) [cytosol]

9. 2-Acyl-sn-glycero-3-phosphoglycerol (n-C12:0) transporter via facilitated diffusion (periplasm)
   2-Acyl-sn-glycero-3-phosphoglycerol (n-C12:0) [periplasm] => 2-Acyl-sn-glycero-3-phosphoglycerol (n-C12:0) [cytosol]

10. 2-Acyl-sn-glycero-3-phosphoglycerol (n-C18:0) transporter via facilitated diffusion (periplasm)
   2-Acyl-sn-glycero-3-phosphoglycerol (n-C18:0) [periplasm] => 2-Acyl-sn-glycero-3-phosphoglycerol (n-C18:0) [cytosol]

11. N-Acetyl-D-glucosamine transport via PEP:Pyr PTS  (periplasm)
   Phosphoenolpyruvate [cytosol] + N-Acetyl-D-glucosamine [periplasm] => N-Acetyl-D-glucosamine 6-phosphate [cytosol] + Pyruvate [cytosol]
   Genes: WP_027334118.1 and WP_027334158.1

12. D-alanyl-D-alanine (DalaDala) transport via ABC system (periplasm)
   ATP [cytosol] + H2O [cytosol] + D-Alanyl-D-alanine [periplasm] => ADP [cytosol] + D-Alanyl-D-alanine [cytosol] + H+ [cytosol] + Phosphate [cytosol]

13. L-ascorbate transport via PEP:Pyr PTS (periplasm)
   Phosphoenolpyruvate [cytosol] + L-Ascorbate [periplasm] => L-ascorbate-6-phosphate [cytosol] + Pyruvate [cytosol]

14. Sn-glycerol-3-phosphoethanolamine transport via ABC system (periplasm)
   ATP [cytosol] + H2O [cytosol] + Sn-Glycero-3-phosphoethanolamine [periplasm] => ADP [cytosol] + Sn-Glycero-3-phosphoethanolamine [cytosol] + H+ [cytosol] + Phosphate [cytosol]

15. Sn-glycerol-3-phosphoglycerol transport via ABC system (periplasm)
   ATP [cytosol] + H2O [cytosol] + Glycerophosphoglycerol [periplasm] => ADP [cytosol] + Glycerophosphoglycerol [cytosol] + H+ [cytosol] + Phosphate [cytosol]

16. Sn-Glycerol 3-phosphate transport via ABC system (periplasm), EC 3.6.3.20
   ATP [cytosol] + H2O [cytosol] + Glycerol 3-phosphate [periplasm] => ADP [cytosol] + Glycerol 3-phosphate [cytosol] + H+ [cytosol] + Phosphate [cytosol]

17. Glycerol transport via channel (periplasm)
   Glycerol [cytosol] <=> Glycerol [periplasm]
   Genes: none (spontaneous)

18. H2O transport via diffusion (periplasm)
   H2O [periplasm] <=> H2O [cytosol]
   Genes: none (spontaneous)

19. NMN permease (periplasm)
   NMN [periplasm] => NMN [cytosol]

20. Phosphatidate transport via ABC system (n-C14:0, periplasm)
   ATP [cytosol] + H2O [cytosol] + 1,2-ditetradecanoyl-sn-glycerol 3-phosphate [cytosol] => ADP [cytosol] + H+ [cytosol] + Phosphate [cytosol] + 1,2-ditetradecanoyl-sn-glycerol 3-phosphate [periplasm]
   Genes: WP_027334309.1

21. Phosphatidate transport via ABC system (n-C18:0, periplasm)
   ATP [cytosol] + H2O [cytosol] + 1,2-dioctadecanoyl-sn-glycerol 3-phosphate [cytosol] => ADP [cytosol] + H+ [cytosol] + Phosphate [cytosol] + 1,2-dioctadecanoyl-sn-glycerol 3-phosphate [periplasm]
   Genes: WP_027334309.1

22. Phosphatidylethanolamine transport via ABC system (n-C12:0, periplasm)
   ATP [cytosol] + H2O [cytosol] + Phosphatidylethanolamine (didodecanoyl, n-C12:0) [cytosol] => ADP [cytosol] + H+ [cytosol] + Phosphate [cytosol] + Phosphatidylethanolamine (didodecanoyl, n-C12:0) [periplasm]
   Genes: WP_027334308.1 or WP_027334309.1

23. Phosphatidylethanolamine transport via ABC system (n-C14:0, periplasm)
   ATP [cytosol] + H2O [cytosol] + Phosphatidylethanolamine (ditetradecanoyl, n-C14:0) [cytosol] => ADP [cytosol] + H+ [cytosol] + Phosphate [cytosol] + Phosphatidylethanolamine (ditetradecanoyl, n-C14:0) [periplasm]
   Genes: WP_027334309.1

24. Phosphatidylethanolamine transport via ABC system (n-C14:1, periplasm)
   ATP [cytosol] + H2O [cytosol] + Phosphatidylethanolamine (ditetradec-7-enoyl, n-C14:1) [cytosol] => ADP [cytosol] + H+ [cytosol] + Phosphate [cytosol] + Phosphatidylethanolamine (ditetradec-7-enoyl, n-C14:1) [periplasm]
   Genes: WP_027334309.1

25. Phosphatidylethanolamine transport via ABC system (n-C16:0, periplasm)
   ATP [cytosol] + H2O [cytosol] + Phosphatidylethanolamine (dihexadecanoyl, n-C16:0) [cytosol] => ADP [cytosol] + H+ [cytosol] + Phosphate [cytosol] + Phosphatidylethanolamine (dihexadecanoyl, n-C16:0) [periplasm]
   Genes: WP_027334308.1 or WP_027334309.1

26. Phosphatidylethanolamine transport via ABC system (n-C16:1, periplasm)
   ATP [cytosol] + H2O [cytosol] + Phosphatidylethanolamine (dihexadec-9enoyl, n-C16:1) [cytosol] => ADP [cytosol] + H+ [cytosol] + Phosphate [cytosol] + Phosphatidylethanolamine (dihexadec-9enoyl, n-C16:1) [periplasm]
   Genes: WP_027334308.1 or WP_027334309.1

27. Phosphatidylethanolamine transport via ABC system (n-C18:0, periplasm)
   ATP [cytosol] + H2O [cytosol] + Phosphatidylethanolamine (dioctadecanoyl, n-C18:0) [cytosol] => ADP [cytosol] + H+ [cytosol] + Phosphate [cytosol] + Phosphatidylethanolamine (dioctadecanoyl, n-C18:0) [periplasm]
   Genes: WP_027334308.1 or WP_027334309.1

28. Phosphatidylethanolamine transport via ABC system (n-C18:1, periplasm)
   ATP [cytosol] + H2O [cytosol] + Phosphatidylethanolamine (dioctadec-11-enoyl, n-C18:1) [cytosol] => ADP [cytosol] + H+ [cytosol] + Phosphate [cytosol] + Phosphatidylethanolamine (dioctadec-11-enoyl, n-C18:1) [periplasm]
   Genes: WP_027334308.1 or WP_027334309.1

29. Phosphatidylglycerol transport via ABC system (n-C12:0, periplasm)
   ATP [cytosol] + H2O [cytosol] + Phosphatidylglycerol (didodecanoyl, n-C12:0) [cytosol] => ADP [cytosol] + H+ [cytosol] + Phosphate [cytosol] + Phosphatidylglycerol (didodecanoyl, n-C12:0) [periplasm]
   Genes: WP_027334309.1

30. Phosphatidylglycerol transport via ABC system (n-C16:0, periplasm)
   ATP [cytosol] + H2O [cytosol] + Phosphatidylglycerol (dihexadecanoyl, n-C16:0) [cytosol] => ADP [cytosol] + H+ [cytosol] + Phosphate [cytosol] + Phosphatidylglycerol (dihexadecanoyl, n-C16:0) [periplasm]
   Genes: WP_027334309.1

31. Phosphatidylglycerol transport via ABC system (n-C16:1, periplasm)
   ATP [cytosol] + H2O [cytosol] + Phosphatidylglycerol (dihexadec-9-enoyl, n-C16:1) [cytosol] => ADP [cytosol] + H+ [cytosol] + Phosphate [cytosol] + Phosphatidylglycerol (dihexadec-9-enoyl, n-C16:1) [periplasm]
   Genes: WP_027334309.1

32. Phosphatidylglycerol transport via ABC system (n-C18:0, periplasm)
   ATP [cytosol] + H2O [cytosol] + Phosphatidylglycerol (dioctadecanoyl, n-C18:0) [cytosol] => ADP [cytosol] + H+ [cytosol] + Phosphate [cytosol] + Phosphatidylglycerol (dioctadecanoyl, n-C18:0) [periplasm]
   Genes: WP_027334309.1

33. Phosphatidylglycerol transport via ABC system (n-C18:1, periplasm)
   ATP [cytosol] + H2O [cytosol] + Phosphatidylglycerol (dioctadec-11-enoyl, n-C18:1) [cytosol] => ADP [cytosol] + H+ [cytosol] + Phosphate [cytosol] + Phosphatidylglycerol (dioctadec-11-enoyl, n-C18:1) [periplasm]
   Genes: WP_027334309.1

34. Phosphatidylglycerophosphate transport via ABC system (n-C12:0, periplasm)
   ATP [cytosol] + H2O [cytosol] + Phosphatidylglycerophosphate (didodecanoyl, n-C12:0) [cytosol] => ADP [cytosol] + H+ [cytosol] + Phosphate [cytosol] + Phosphatidylglycerophosphate (didodecanoyl, n-C12:0) [periplasm]
   Genes: WP_027334308.1 or WP_027334309.1

35. Phosphatidylglycerophosphate transport via ABC system (n-C16:0, periplasm)
   ATP [cytosol] + H2O [cytosol] + Phosphatidylglycerophosphate (dihexadecanoyl, n-C16:0) [cytosol] => ADP [cytosol] + H+ [cytosol] + Phosphate [cytosol] + Phosphatidylglycerophosphate (dihexadecanoyl, n-C16:0) [periplasm]
   Genes: WP_027334308.1 or WP_027334309.1

36. Phosphatidylglycerophosphate transport via ABC system (n-C16:1, periplasm)
   ATP [cytosol] + H2O [cytosol] + Phosphatidylglycerophosphate (dihexadec-9-enoyl, n-C16:1) [cytosol] => ADP [cytosol] + H+ [cytosol] + Phosphate [cytosol] + Phosphatidylglycerophosphate (dihexadec-9-enoyl, n-C16:1) [periplasm]
   Genes: WP_027334308.1 or WP_027334309.1

37. Phosphatidylglycerophosphate transport via ABC system (n-C18:0, periplasm)
   ATP [cytosol] + H2O [cytosol] + Phosphatidylglycerophosphate (dioctadecanoyl, n-C18:0) [cytosol] => ADP [cytosol] + H+ [cytosol] + Phosphate [cytosol] + Phosphatidylglycerophosphate (dioctadecanoyl, n-C18:0) [periplasm]
   Genes: WP_027334308.1 or WP_027334309.1

38. Phosphatidylglycerophosphate transport via ABC system (n-C18:1, periplasm)
   ATP [cytosol] + H2O [cytosol] + Phosphatidylglycerophosphate (dioctadec-11-enoyl, n-C18:1) [cytosol] => ADP [cytosol] + H+ [cytosol] + Phosphate [cytosol] + Phosphatidylglycerophosphate (dioctadec-11-enoyl, n-C18:1) [periplasm]
   Genes: WP_027334308.1 or WP_027334309.1

39. L-Prolinylglycine (Pro-Gly) transport via ABC system (periplasm)
   ATP [cytosol] + H2O [cytosol] + L-Prolinylglycine [periplasm] => ADP [cytosol] + H+ [cytosol] + Phosphate [cytosol] + L-Prolinylglycine [cytosol]

40. Quinate transport (periplasm)
   Quinate [periplasm] <=> Quinate [cytosol]

41. D-ribose transport via ABC system (periplasm), EC 3.6.3.17
   ATP [cytosol] + H2O [cytosol] + D-Ribose [periplasm] => ADP [cytosol] + H+ [cytosol] + Phosphate [cytosol] + D-Ribose [cytosol]
   Genes: WP_036436891.1

Genes: WP_027334118.1, WP_027334158.1, WP_027334309.1, WP_027334308.1, WP_036436891.1